Organism: Pajaroellobacter abortibovis. Proteins placed by automatic annotation (unreviewed entries).

Member: enoyl-[acyl-carrier-protein] reductase (NADH) (EC 1.3.1.9). Genes: BCY86_00695 (A0A1L6MV15)
  a 2,3-saturated acyl-[ACP] + NAD(+) = a (2E)-enoyl-[ACP] + NADH + H(+) [RHEA:10240]
Member: beta-ketoacyl-[acyl-carrier-protein] synthase III (EC 2.3.1.180). Genes: fabH (BCY86_05885, A0A1L6MXS0)
  malonyl-[ACP] + acetyl-CoA + H(+) = 3-oxobutanoyl-[ACP] + CO2 + CoA [RHEA:12080]
Member: beta-ketoacyl-[acyl-carrier-protein] synthase I (EC 2.3.1.41); beta-ketoacyl-[acyl-carrier-protein] synthase II (EC 2.3.1.179). Genes: BCY86_05905 (A0A1L6MXP6)
  a fatty acyl-[ACP] + malonyl-[ACP] + H(+) = a 3-oxoacyl-[ACP] + holo-[ACP] + CO2 [RHEA:22836]
  (9Z)-hexadecenoyl-[ACP] + malonyl-[ACP] + H(+) = 3-oxo-(11Z)-octadecenoyl-[ACP] + holo-[ACP] + CO2 [RHEA:55040]
Other members. Genes: acpP (BCY86_05900, A0A1L6MXQ9), BCY86_04560 (A0A1L6MZG1)

Pathway: fatty acid biosynthesis (lipid metabolism) in Pajaroellobacter abortibovis.
